AGORA2 Sphingosinicella microcystinivorans B9: Biotin metabolism
Organism: Sphingosinicella microcystinivorans B9
5 reactions and 9 genes.

- L-alanine + H+ + Pimeloyl-CoA ⇌ 8-Amino-7-oxononanoate + CO2 + CoA in the cytosol. 8-amino-7-oxononanoate synthase (EC 2.3.1.47), encoded by Sphingosinicella_microcystinivorans_B9__.RAST.CDS.3058 or Sphingosinicella_microcystinivorans_B9__.RAST.CDS.3522.
- 8-Amino-7-oxononanoate + S-Adenosyl-L-methionine ⇌ S-Adenosyl-4-methylthio-2-oxobutanoate + 7,8-Diaminononanoate in the cytosol. adenosylmethionine-8-amino-7-oxononanoate transaminase (EC 2.6.1.62), encoded by Sphingosinicella_microcystinivorans_B9__.RAST.CDS.131 or Sphingosinicella_microcystinivorans_B9__.RAST.CDS.3060 or Sphingosinicella_microcystinivorans_B9__.RAST.CDS.1762.
- ATP + CO2 + 7,8-Diaminononanoate → ADP + Dethiobiotin + 3 H+ + phosphate in the cytosol. dethiobiotin synthase (EC 6.3.3.3), encoded by Sphingosinicella_microcystinivorans_B9__.RAST.CDS.3059.
- S-Adenosyl-L-methionine + Dethiobiotin + Sulfur → Biotin + 5-Deoxyadenosine + H+ + L-methionine in the cytosol. Biotin synthase (EC 2.8.1.6), encoded by Sphingosinicella_microcystinivorans_B9__.RAST.CDS.1627.
- Holocarboxylase (biotin covalent bound to Lys residue of apoC) + ATP + Bicarbonate → ADP + Carboxybiotin-carboxyl-carrier protein + H+ + phosphate in the cytosol. biotin-carboxyl-carrier-protein:carbon-dioxide ligase (ADP-forming), encoded by Sphingosinicella_microcystinivorans_B9__.RAST.CDS.1957 and unknown gene and Sphingosinicella_microcystinivorans_B9__.RAST.CDS.1956 and unknown gene.

Genes: Sphingosinicella_microcystinivorans_B9__.RAST.CDS.131, Sphingosinicella_microcystinivorans_B9__.RAST.CDS.3060, Sphingosinicella_microcystinivorans_B9__.RAST.CDS.1762, Sphingosinicella_microcystinivorans_B9__.RAST.CDS.3058, Sphingosinicella_microcystinivorans_B9__.RAST.CDS.3522, Sphingosinicella_microcystinivorans_B9__.RAST.CDS.1957, Sphingosinicella_microcystinivorans_B9__.RAST.CDS.1956, Sphingosinicella_microcystinivorans_B9__.RAST.CDS.1627, Sphingosinicella_microcystinivorans_B9__.RAST.CDS.3059